M569_03911 targets
Genlisea aurea, PlantRegMap

Method: promoter scan with the factor's binding motif, no further support

Genes with the motif in their promoter (232):
M569_00074, M569_00168, M569_00283, M569_00327, M569_00346, M569_00428, M569_00430, M569_00436, M569_00506, M569_00602, M569_00725, M569_00782, M569_00892, M569_00975, M569_00996, M569_01030, M569_01048, M569_01339, M569_01430, M569_01677, M569_01722, M569_01723, M569_01731, M569_01746, M569_01914,
M569_01922, M569_02184, M569_02267, M569_02318, M569_02385, M569_02483, M569_02585, M569_02587, M569_02669, M569_02673, M569_02756, M569_02762, M569_02999, M569_03016, M569_03079, M569_03086, M569_03193, M569_03337, M569_03338, M569_03384, M569_03438, M569_03453, M569_03469, M569_03630, M569_03671,
M569_03704, M569_03706, M569_03827, M569_03859, M569_03860, M569_04015, M569_04074, M569_04112, M569_04143, M569_04175, M569_04359, M569_04531, M569_04546, M569_04547, M569_04579, M569_04638, M569_04831, M569_04870, M569_04910, M569_04956, M569_05540, M569_05549, M569_05577, M569_05626, M569_05628,
M569_05675, M569_05709, M569_05915, M569_05916, M569_05996, M569_06038, M569_06119, M569_06128, M569_06155, M569_06286, M569_06330, M569_06368, M569_06379, M569_06458, M569_06630, M569_06665, M569_06677, M569_06741, M569_06796, M569_06797, M569_07031, M569_07050, M569_07064, M569_07067, M569_07143,
M569_07236, M569_07356, M569_07418, M569_07471, M569_07603, M569_07643, M569_07648, M569_07651, M569_07749, M569_07753, M569_07781, M569_07825, M569_07947, M569_07948, M569_07971, M569_07977, M569_08088, M569_08331, M569_08631, M569_08741, M569_08772, M569_08854, M569_08871, M569_08888, M569_09045,
M569_09187, M569_09216, M569_09294, M569_09316, M569_09325, M569_09350, M569_09422, M569_09497, M569_09521, M569_09523, M569_09546, M569_09547, M569_09580, M569_09627, M569_09631, M569_09729, M569_09845, M569_09868, M569_09922, M569_09938, M569_09985, M569_09990, M569_10172, M569_10456, M569_10561,
M569_10615, M569_10682, M569_10684, M569_10688, M569_10693, M569_10746, M569_10799, M569_10847, M569_10981, M569_11103, M569_11160, M569_11259, M569_11294, M569_11325, M569_11396, M569_11414, M569_11488, M569_11502, M569_11641, M569_11738, M569_11832, M569_11839, M569_11890, M569_11958, M569_11976,
M569_11988, M569_11993, M569_12163, M569_12220, M569_12389, M569_12390, M569_12464, M569_12547, M569_12641, M569_12882, M569_12931, M569_12997, M569_13004, M569_13039, M569_13212, M569_13292, M569_13360, M569_13438, M569_13656, M569_13991, M569_13992, M569_14243, M569_14284, M569_14289, M569_14290,
M569_14330, M569_14415, M569_14465, M569_14522, M569_14851, M569_14910, M569_15081, M569_15091, M569_15159, M569_15170, M569_15444, M569_15582, M569_15777, M569_15984, M569_16415, M569_16504, M569_16511, M569_16512, M569_16815, M569_16965, M569_17095, M569_17102, M569_17118, M569_17146, M569_17368,
M569_17378, M569_17409, M569_17477, M569_17519, M569_17608, M569_17636, M569_17746
